N-acetylmuramate degradation in Chitinophaga lutea

Class: Amino-sugar metabolism. Proteins placed by automatic annotation (unreviewed entries).

Member: N-acetylmuramic acid 6-phosphate etherase (EC 4.2.1.126). Genes: murQ (EGT74_01860, A0A3N4PY24), murQ (EGT74_12350, A0A3N4QRQ1)
  N-acetyl-D-muramate 6-phosphate + H2O = N-acetyl-D-glucosamine 6-phosphate + (R)-lactate [RHEA:26410]
